# Protein modification > phosphorylation > TKL protein kinase superfamily > protein kinase (LRR-XII)

Organism: Secale cereale
Source: MapMan bin assignment (PLAZA 5.0)

Genes assigned to this bin (82):
GWHGASIY000819, GWHGASIY000820, GWHGASIY000834, GWHGASIY000835, GWHGASIY000836, GWHGASIY000838, GWHGASIY000839, GWHGASIY002070, GWHGASIY004143, GWHGASIY004146, GWHGASIY004976, GWHGASIY005169, GWHGASIY005367, GWHGASIY005613, GWHGASIY005696, GWHGASIY005862, GWHGASIY009497, GWHGASIY011383, GWHGASIY011976, GWHGASIY012105, GWHGASIY012164, GWHGASIY012183, GWHGASIY012189, GWHGASIY012208, GWHGASIY012215,
GWHGASIY012338, GWHGASIY012538, GWHGASIY012932, GWHGASIY013160, GWHGASIY013161, GWHGASIY013736, GWHGASIY015657, GWHGASIY015658, GWHGASIY017436, GWHGASIY017907, GWHGASIY019018, GWHGASIY019174, GWHGASIY021351, GWHGASIY022538, GWHGASIY022539, GWHGASIY022562, GWHGASIY022708, GWHGASIY022761, GWHGASIY022933, GWHGASIY023759, GWHGASIY025551, GWHGASIY025557, GWHGASIY026298, GWHGASIY026428, GWHGASIY027034,
GWHGASIY027892, GWHGASIY028438, GWHGASIY028655, GWHGASIY028656, GWHGASIY030066, GWHGASIY030162, GWHGASIY031773, GWHGASIY032158, GWHGASIY033492, GWHGASIY034161, GWHGASIY034595, GWHGASIY034596, GWHGASIY036043, GWHGASIY036526, GWHGASIY036528, GWHGASIY036529, GWHGASIY036647, GWHGASIY036843, GWHGASIY036852, GWHGASIY036869, GWHGASIY036879, GWHGASIY036886, GWHGASIY036889, GWHGASIY039826, GWHGASIY039992,
GWHGASIY039994, GWHGASIY040014, GWHGASIY040023, GWHGASIY040204, GWHGASIY042128, GWHGASIY043058, GWHGASIY043075

Identifier: 18.4.1.12
Parent bin: Protein modification > phosphorylation > TKL protein kinase superfamily
